# Aminoacyl-tRNA biosynthesis - Helicobacter cetorum MIT 00-7128
KEGG pathway hce00970
Organism: Helicobacter cetorum MIT 00-7128 (Prokaryotes > Bacteria > Campylobacterota > Helicobacter)
Genes are placed on KEGG's reference pathway by orthology. The organism may not use every step.
Class: Genetic Information Processing > Translation

Reactions
- L-Tyrosine => L-Tyrosyl-tRNA(Tyr). ATP + L-Tyrosine + tRNA(Tyr) <=> AMP + Diphosphate + L-Tyrosyl-tRNA(Tyr) (R02918, EC 6.1.1.1). Catalysed by tyrosyl-tRNA synthetase: HCW_06935.
- L-Alanine => L-Alanyl-tRNA. ATP + L-Alanine + tRNA(Ala) <=> AMP + Diphosphate + L-Alanyl-tRNA (R03038, EC 6.1.1.7). Catalysed by alanyl-tRNA synthetase: alaS (HCW_00140).
- L-Arginine => L-Arginyl-tRNA(Arg). ATP + L-Arginine + tRNA(Arg) <=> AMP + Diphosphate + L-Arginyl-tRNA(Arg) (R03646, EC 6.1.1.19). Catalysed by arginyl-tRNA synthetase: argS (HCW_06125).
- L-Asparaginyl-tRNA(Asn) => L-Aspartyl-tRNA(Asn). L-Asparaginyl-tRNA(Asn) + L-Glutamate + Orthophosphate + ADP <=> L-Aspartyl-tRNA(Asn) + L-Glutamine + ATP + H2O (R04212, EC 6.3.5.6). Catalysed by aspartyl-tRNA(Asn)/glutamyl-tRNA(Gln) amidotransferase subunit A: gatA (HCW_07220); aspartyl-tRNA(Asn)/glutamyl-tRNA(Gln) amidotransferase subunit B: gatB (HCW_05740); aspartyl-tRNA(Asn)/glutamyl-tRNA(Gln) amidotransferase subunit C: gatC (HCW_05260).
- L-Cysteine => L-Cysteinyl-tRNA(Cys). ATP + L-Cysteine + tRNA(Cys) <=> AMP + Diphosphate + L-Cysteinyl-tRNA(Cys) (R03650, EC 6.1.1.16). Catalysed by cysteinyl-tRNA synthetase: cysS (HCW_04040).
- L-Glutamate => L-Glutamyl-tRNA(Gln). ATP + L-Glutamate + tRNA(Gln) <=> AMP + Diphosphate + L-Glutamyl-tRNA(Gln) (R03651, EC 6.1.1.24). Catalysed by nondiscriminating glutamyl-tRNA synthetase: HCW_04720.
- Glutaminyl-tRNA => L-Glutamyl-tRNA(Gln). Glutaminyl-tRNA + L-Glutamate + Orthophosphate + ADP <=> L-Glutamyl-tRNA(Gln) + L-Glutamine + ATP + H2O (R03905, EC 6.3.5.7). Catalysed by aspartyl-tRNA(Asn)/glutamyl-tRNA(Gln) amidotransferase subunit A: gatA; aspartyl-tRNA(Asn)/glutamyl-tRNA(Gln) amidotransferase subunit B: gatB; aspartyl-tRNA(Asn)/glutamyl-tRNA(Gln) amidotransferase subunit C: gatC.
- Glycine => Glycyl-tRNA(Gly). ATP + Glycine + tRNA(Gly) <=> AMP + Diphosphate + Glycyl-tRNA(Gly) (R03654, EC 6.1.1.14). Catalysed by glycyl-tRNA synthetase alpha chain: glyQ (HCW_05565); glycyl-tRNA synthetase beta chain: glyS (HCW_05275).
- L-Histidine => L-Histidyl-tRNA(His). ATP + L-Histidine + tRNA(His) <=> AMP + Diphosphate + L-Histidyl-tRNA(His) (R03655, EC 6.1.1.21). Catalysed by histidyl-tRNA synthetase: hisS (HCW_07600).
- L-Isoleucine => L-Isoleucyl-tRNA(Ile). ATP + L-Isoleucine + tRNA(Ile) <=> AMP + Diphosphate + L-Isoleucyl-tRNA(Ile) (R03656, EC 6.1.1.5). Catalysed by isoleucyl-tRNA synthetase: ileS (HCW_01870).
- L-Leucine => L-Leucyl-tRNA. ATP + L-Leucine + tRNA(Leu) <=> AMP + Diphosphate + L-Leucyl-tRNA (R03657, EC 6.1.1.4). Catalysed by leucyl-tRNA synthetase: leuS (HCW_00530).
- L-Lysine => L-Lysyl-tRNA. ATP + L-Lysine + tRNA(Lys) <=> AMP + Diphosphate + L-Lysyl-tRNA (R03658, EC 6.1.1.6). Catalysed by lysyl-tRNA synthetase, class II: lysS (HCW_03745).
- L-Methionine => L-Methionyl-tRNA. ATP + L-Methionine + tRNA(Met) <=> AMP + Diphosphate + L-Methionyl-tRNA (R03659, EC 6.1.1.10). Catalysed by methionyl-tRNA synthetase: HCW_07540.
- L-Methionyl-tRNA + 10-Formyltetrahydrofolate <=> Tetrahydrofolate + N-Formylmethionyl-tRNA (R03940, EC 2.1.2.9). Catalysed by methionyl-tRNA formyltransferase: fmt (HCW_08450).
- L-Phenylalanine => L-Phenylalanyl-tRNA(Phe). ATP + L-Phenylalanine + tRNA(Phe) <=> AMP + Diphosphate + L-Phenylalanyl-tRNA(Phe) (R03660, EC 6.1.1.20). Catalysed by phenylalanyl-tRNA synthetase alpha chain: pheS (HCW_07875); phenylalanyl-tRNA synthetase beta chain: pheT (HCW_07880).
- L-Proline => L-Prolyl-tRNA(Pro). ATP + L-Proline + tRNA(Pro) <=> AMP + Diphosphate + L-Prolyl-tRNA(Pro) (R03661, EC 6.1.1.15). Catalysed by prolyl-tRNA synthetase: HCW_06625.
- L-Serine => L-Seryl-tRNA(Ser). ATP + L-Serine + tRNA(Ser) <=> AMP + Diphosphate + L-Seryl-tRNA(Ser) (R03662, EC 6.1.1.11). Catalysed by seryl-tRNA synthetase: HCW_01555.
- L-Threonine => L-Threonyl-tRNA(Thr). ATP + L-Threonine + tRNA(Thr) <=> AMP + Diphosphate + L-Threonyl-tRNA(Thr) (R03663, EC 6.1.1.3). Catalysed by threonyl-tRNA synthetase: thrS (HCW_02565).
- L-Tryptophan => L-Tryptophanyl-tRNA(Trp). ATP + L-Tryptophan + tRNA(Trp) <=> AMP + Diphosphate + L-Tryptophanyl-tRNA(Trp) (R03664, EC 6.1.1.2). Catalysed by tryptophanyl-tRNA synthetase: HCW_02165.
- L-Valine => L-Valyl-tRNA(Val). ATP + L-Valine + tRNA(Val) <=> AMP + Diphosphate + L-Valyl-tRNA(Val) (R03665, EC 6.1.1.9). Catalysed by valyl-tRNA synthetase: valS (HCW_03105).
- L-Aspartate => L-Aspartyl-tRNA(Asp). tRNA(Asp) + L-Aspartate + ATP <=> L-Aspartyl-tRNA(Asp) + Diphosphate + AMP (R05577, EC 6.1.1.12). Catalysed by aspartyl-tRNA synthetase: aspS (HCW_06720).
- L-Glutamate => L-Glutamyl-tRNA(Glu). tRNA(Glu) + L-Glutamate + ATP <=> L-Glutamyl-tRNA(Glu) + Diphosphate + AMP (R05578, EC 6.1.1.17, 6.1.1.24). Catalysed by glutamyl-tRNA synthetase: gltX (HCW_06045); nondiscriminating glutamyl-tRNA synthetase: HCW_04720.
- L-Serine => L-Seryl-tRNA(Sec). ATP + L-Serine + tRNA(Sec) <=> AMP + Diphosphate + L-Seryl-tRNA(Sec) (R08218, EC 6.1.1.11). Catalysed by seryl-tRNA synthetase: HCW_01555.
- L-Seryl-tRNA(Sec) => L-Selenocysteinyl-tRNA(Sec). L-Seryl-tRNA(Sec) + Selenophosphoric acid <=> L-Selenocysteinyl-tRNA(Sec) + Orthophosphate (R08219, EC 2.9.1.1). Catalysed by L-seryl-tRNA(Ser) seleniumtransferase: HCW_01365.

Other genes on the map
- HCW_t08898: tRNA-Ala [K14218]
- HCW_t08844: tRNA-Ala [K14218]
- HCW_t08892: tRNA-Ala [K14218]
- HCW_t08902: tRNA-Arg [K14219]
- HCW_t08878: tRNA-Arg [K14219]
- HCW_t08900: tRNA-Arg [K14219]
- HCW_t08876: tRNA-Arg [K14219]
- HCW_t08874: tRNA-Asn [K14220]
- HCW_t08854: tRNA-Asp [K14221]
- HCW_t08886: tRNA-Cys [K14222]
- HCW_t08882: tRNA-Gln [K14223]
- HCW_t08852: tRNA-Glu [K14224]
- HCW_t08858: tRNA-Glu [K14224]
- HCW_t08912: tRNA-Gly [K14225]
- HCW_t08890: tRNA-Gly [K14225]
- HCW_t08904: tRNA-His [K14226]
- HCW_t08842: tRNA-Ile [K14227]
- HCW_t08894: tRNA-Ile [K14227]
- HCW_t08864: tRNA-Leu [K14228]
- HCW_t08896: tRNA-Leu [K14228]
- HCW_t08888: tRNA-Leu [K14228]
- HCW_t08862: tRNA-Leu [K14228]
- HCW_t08860: tRNA-Lys [K14229]
- HCW_t08870: tRNA-Met [K14230]
- HCW_t08872: tRNA-Met [K14230]
- HCW_t08880: tRNA-Met [K14230]
- HCW_t08846: tRNA-Phe [K14231]
- HCW_t08906: tRNA-Pro [K14232]
- HCW_t08868: tRNA-Pro [K14232]
- HCW_t08884: tRNA-Ser [K14233]
- HCW_t08848: tRNA-Ser [K14233]
- HCW_t08866: tRNA-Ser [K14233]
- HCW_t08916: tRNA-Thr [K14234]
- HCW_t08910: tRNA-Thr [K14234]
- HCW_t08908: tRNA-Trp [K14235]
- HCW_t08914: tRNA-Tyr [K14236]
- HCW_t08856: tRNA-Val [K14237]
- HCW_t08850: tRNA-Val [K14237]
